Organism: Hebeloma cylindrosporum. Proteins placed by automatic annotation (unreviewed entries).

Other members. Genes: M413DRAFT_440522 (A0A0C3CSB1)

Pathway: L-lysine degradation via saccharopine pathway (amino-acid degradation) in Hebeloma cylindrosporum.
